Metabolic network rhea_CANAL of Candida albicans (strain SC5314 / ATCC MYA-2876) (Yeast): one group of reactions.

- saccharopine dehydrogenase (NAD(+), L-lysine-forming): NADH + L-lysine + 2-oxoglutarate + H(+) <=> NAD(+) + L-saccharopine + H2O [generic compartment 1]. Genes: LYS1

Group: Oxidoreductases: acting on the CH-NH group of donors (EC 1.5)
